A KEGG organism pathway
Organism: Corynebacterium yudongzhengii (Prokaryotes > Bacteria > Actinomycetota > Corynebacterium)
Genes are placed on KEGG's reference pathway by orthology. The organism may not use every step.
Only part of this genome's gene assignments is listed here.

Reactions:
5-Oxoproline => L-Glutamate. ATP + 5-Oxoproline + 2 H2O <=> ADP + Orthophosphate + L-Glutamate (R00251, EC 3.5.2.9). Catalysed by 5-oxoprolinase (ATP-hydrolysing) subunit A: C3B44_07335.
Cys-Gly => Glycine + L-Cysteine. Cys-Gly + H2O <=> L-Cysteine + Glycine (R00899, EC 3.4.11.2). Catalysed by aminopeptidase N: pepN (C3B44_09245).
R-S-Cysteinylglycine => S-Substituted L-cysteine + Glycine. R-S-Cysteinylglycine + H2O <=> S-Substituted L-cysteine + Glycine (R04951, EC 3.4.11.2). Catalysed by aminopeptidase N: pepN.
NADP+ => NADPH. Isocitrate + NADP+ <=> 2-Oxoglutarate + CO2 + NADPH + H+ (R00267, EC 1.1.1.42). Catalysed by isocitrate dehydrogenase: C3B44_02395.
NADP+ => NADPH. 6-Phospho-D-gluconate + NADP+ <=> D-Ribulose 5-phosphate + CO2 + NADPH + H+ (R01528, EC 1.1.1.44). Catalysed by 6-phosphogluconate dehydrogenase: C3B44_05790.
NADP+ => NADPH. beta-D-Glucose 6-phosphate + NADP+ <=> D-Glucono-1,5-lactone 6-phosphate + NADPH + H+ (R02736, EC 1.1.1.363, 1.1.1.49). Catalysed by glucose-6-phosphate 1-dehydrogenase: C3B44_03200, C3B44_05375.

This pathway is Glutathione metabolism - Corynebacterium yudongzhengii.
KEGG pathway cyz00480
Class: Metabolism > Metabolism of other amino acids
